Organism: Lactococcus protaetiae. Proteins placed by automatic annotation (unreviewed entries).

Sub-pathway: phenylpyruvate from prephenate
Step 1 of 1: prephenate dehydratase (EC 4.2.1.51). Genes: pheA (FLP15_11655, A0A514ZBN6)
  prephenate + H(+) = 3-phenylpyruvate + CO2 + H2O [RHEA:21648]

Pathway: L-phenylalanine biosynthesis (amino-acid biosynthesis) in Lactococcus protaetiae.
